# Proteasome - Methanosarcina vacuolata
KEGG pathway mvc03050
Organism: Methanosarcina vacuolata (Prokaryotes > Archaea > Methanobacteriota > Methanosarcina)
Derived from the reference map by orthology, which does not show that the pathway is active here.
Class: Genetic Information Processing > Folding, sorting and degradation

[Genes]
- MSVAZ_3148: Proteasome-activating AAA-ATPase (PAN), archaeal [K03420]
- MSVAZ_3192: Proteasome-activating AAA-ATPase (PAN), archaeal [K03420]
- MSVAZ_1163: Proteasome subunit alpha, archaeal [K03432; EC 3.4.25.1]
- MSVAZ_0985: Proteasome subunit beta, archaeal [K03433; EC 3.4.25.1]
